Organism: Thauera aromatica K172. Proteins placed by automatic annotation (unreviewed entries).

Sub-pathway: L-valine from pyruvate
Step 1 of 4: acetolactate synthase (EC 2.2.1.6). Genes: Tharo_1175 (A0A2R4BLA1), Tharo_1176 (A0A2R4BLB6), Tharo_2505 (A0A2R4BPY4), Tharo_2504 (A0A2R4BQ52)
  2 pyruvate + H(+) = (2S)-2-acetolactate + CO2 [RHEA:25249]
Step 2 of 4: ketol-acid reductoisomerase (NADP(+)) (EC 1.1.1.86); ketol-acid reductoisomerase [NAD(P)(+)] (EC 1.1.1.383). Genes: ilvC (Tharo_2506, A0A2R4BQB6)
  (2R)-2,3-dihydroxy-3-methylbutanoate + NADP(+) = (2S)-2-acetolactate + NADPH + H(+) [RHEA:22068]
  (2R,3R)-2,3-dihydroxy-3-methylpentanoate + NADP(+) = (S)-2-ethyl-2-hydroxy-3-oxobutanoate + NADPH + H(+) [RHEA:13493]
Step 3 of 4: dihydroxy-acid dehydratase (EC 4.2.1.9). Genes: ilvD (Tharo_2827, A0A2R4BQU1)
  (2R)-2,3-dihydroxy-3-methylbutanoate = 3-methyl-2-oxobutanoate + H2O [RHEA:24809]
  (2R,3R)-2,3-dihydroxy-3-methylpentanoate = (S)-3-methyl-2-oxopentanoate + H2O [RHEA:27694]
Step 4 of 4: branched-chain-amino-acid transaminase (EC 2.6.1.42). Genes: ilvE (Tharo_2359, A0A2R4BPI8)
  L-isoleucine + 2-oxoglutarate = (S)-3-methyl-2-oxopentanoate + L-glutamate [RHEA:24801]
  L-valine + 2-oxoglutarate = 3-methyl-2-oxobutanoate + L-glutamate [RHEA:24813]
  L-leucine + 2-oxoglutarate = 4-methyl-2-oxopentanoate + L-glutamate [RHEA:18321]

Pathway: L-valine biosynthesis (amino-acid biosynthesis) in Thauera aromatica K172.
